Pathway: Selenocompound metabolism - Vibrio astriarenae
KEGG pathway vas00450
Organism: Vibrio astriarenae (Prokaryotes > Bacteria > other Gammaproteobacteria > Vibrio)
Derived from the reference map by orthology, which does not show that the pathway is active here.
Class: Metabolism > Metabolism of other amino acids

Reactions
* Selenate => Adenylyl selenate. ATP + Selenate <=> Diphosphate + Adenylyl selenate (R04929, EC 2.7.7.4). Catalysed by sulfate adenylyltransferase subunit 1: cysN (GT360_01805), cysN (GT360_13470); sulfate adenylyltransferase subunit 2: cysD (GT360_01800), cysD (GT360_13490).
* L-Selenocysteine => L-Selenocystathionine. O-Phosphorylhomoserine + L-Selenocysteine <=> L-Selenocystathionine + Orthophosphate (R04944, EC 2.5.1.48). Catalysed by cystathionine gamma-synthase: GT360_00525.
* L-Selenocystathionine => Selenohomocysteine. L-Selenocystathionine + H2O <=> Selenohomocysteine + Ammonia + Pyruvate (R04941, EC 4.4.1.13). Catalysed by cysteine-S-conjugate beta-lyase: GT360_08655.
* Selenohomocysteine => L-Selenomethionine. Selenohomocysteine + 5-Methyltetrahydropteroyltri-L-glutamate <=> L-Selenomethionine + Tetrahydropteroyltri-L-glutamate (R09365, EC 2.1.1.13, 2.1.1.14). Catalysed by 5-methyltetrahydrofolate--homocysteine methyltransferase: metH (GT360_12740); 5-methyltetrahydropteroyltriglutamate--homocysteine methyltransferase: metE (GT360_09600).
* L-Selenomethionine => Selenomethionyl-tRNA(Met). ATP + L-Selenomethionine + tRNA(Met) <=> AMP + Diphosphate + Selenomethionyl-tRNA(Met) (R04773, EC 6.1.1.10). Catalysed by methionyl-tRNA synthetase: metG (GT360_10165).
* L-Selenocysteine => L-Selenocystathionine. O-Succinyl-L-homoserine + L-Selenocysteine <=> L-Selenocystathionine + Succinate (R04946, EC 2.5.1.48). Catalysed by cystathionine gamma-synthase: GT360_00525.
* Selenite => Hydrogen selenide. Hydrogen selenide + 3 NADP+ + 3 H2O <=> Selenite + 3 NADPH + 5 H+ (R03596, EC 1.8.1.9). Catalysed by thioredoxin reductase (NADPH): trxB (GT360_05475).
* Methylselenic acid => Methaneselenol. 2 NADPH + 2 H+ + Methylselenic acid <=> 2 NADP+ + 2 H2O + Methaneselenol (R09372, EC 1.8.1.9). Catalysed by thioredoxin reductase (NADPH): trxB.
